EMBL GEMs Pseudonocardia ammonioxydans CGMCC 4 1877: Butanoate metabolism
Organism: Pseudonocardia ammonioxydans CGMCC 4 1877
3 reactions and 4 genes.
The model file names no subsystems; reactions are grouped by the subsystem or pathway that their identifiers have in BiGG, VMH, KEGG or MetaCyc, so a group may be only a fragment of its pathway.

reaction | equation | compartment | EC | gene rule | PMID
4-hydroxybutanoyl-CoA dehydratase | 4-Hydroxybutanoyl-CoA => H2O + Vinylacetyl-CoA | cytosol | - | WP_093350976.1 | -
R R  butanediol dehydrogenase | NAD+ + R R 2 3 Butanediol <=> H+ + NADH + R Acetoin | cytosol | 1.1.1.4 | WP_093344589.1 | -
HCO3 equilibration reaction | CO2 + H2O <=> H+ + Bicarbonate | cytosol | 4.2.1.1 | WP_093339672.1 or WP_093347231.1 (can also be spontaneous) | -